ORGLA02G0312200 targets (part 9 of 15)
Oryza glaberrima, PlantRegMap

Genes with the motif in their promoter, continued:
ORGLA03G0409000, ORGLA03G0409300, ORGLA03G0409500, ORGLA03G0409700, ORGLA03G0409800, ORGLA03G0410000, ORGLA03G0410200, ORGLA03G0410400, ORGLA03G0410600, ORGLA03G0410700, ORGLA03G0410900, ORGLA03G0411200, ORGLA03G0411400, ORGLA03G0411500, ORGLA03G0411600, ORGLA03G0411800, ORGLA03G0412100, ORGLA03G0412200, ORGLA03G0412300, ORGLA03G0412400, ORGLA03G0412600, ORGLA03G0412700, ORGLA03G0412800, ORGLA03G0413000, ORGLA03G0413100,
ORGLA03G0413300, ORGLA03G0413700, ORGLA03G0413900, ORGLA03G0414300, ORGLA03G0414500, ORGLA03G0414600, ORGLA03G0415000, ORGLA03G0415500, ORGLA03G0415600, ORGLA03G0415800, ORGLA03G0416000, ORGLA03G0416300, ORGLA03G0416600, ORGLA03G0416700, ORGLA03G0417100, ORGLA03G0417300, ORGLA03G0417400, ORGLA03G0417500, ORGLA04G0000100, ORGLA04G0000400, ORGLA04G0000700, ORGLA04G0000900, ORGLA04G0001000, ORGLA04G0001100, ORGLA04G0001400,
ORGLA04G0001800, ORGLA04G0002000, ORGLA04G0002500, ORGLA04G0002600, ORGLA04G0003400, ORGLA04G0004100, ORGLA04G0004200, ORGLA04G0004500, ORGLA04G0004900, ORGLA04G0005000, ORGLA04G0005100, ORGLA04G0005200, ORGLA04G0005300, ORGLA04G0005800, ORGLA04G0005900, ORGLA04G0006000, ORGLA04G0006100, ORGLA04G0006200, ORGLA04G0006300, ORGLA04G0006500, ORGLA04G0006600, ORGLA04G0006700, ORGLA04G0006900, ORGLA04G0007000, ORGLA04G0007200,
ORGLA04G0007300, ORGLA04G0007400, ORGLA04G0007500, ORGLA04G0007600, ORGLA04G0007700, ORGLA04G0007900, ORGLA04G0008000, ORGLA04G0008200, ORGLA04G0009600, ORGLA04G0010300, ORGLA04G0010500, ORGLA04G0010600, ORGLA04G0011200, ORGLA04G0011300, ORGLA04G0011400, ORGLA04G0011500, ORGLA04G0011900, ORGLA04G0012000, ORGLA04G0012300, ORGLA04G0012400, ORGLA04G0012700, ORGLA04G0012900, ORGLA04G0013000, ORGLA04G0013100, ORGLA04G0013500,
ORGLA04G0014400, ORGLA04G0014500, ORGLA04G0015300, ORGLA04G0015400, ORGLA04G0015600, ORGLA04G0015800, ORGLA04G0016100, ORGLA04G0016600, ORGLA04G0016700, ORGLA04G0017000, ORGLA04G0017200, ORGLA04G0017700, ORGLA04G0018100, ORGLA04G0018500, ORGLA04G0018600, ORGLA04G0018700, ORGLA04G0018900, ORGLA04G0019200, ORGLA04G0019400, ORGLA04G0019500, ORGLA04G0019600, ORGLA04G0019800, ORGLA04G0020100, ORGLA04G0020200, ORGLA04G0021000,
ORGLA04G0021100, ORGLA04G0021200, ORGLA04G0021300, ORGLA04G0021600, ORGLA04G0021700, ORGLA04G0021800, ORGLA04G0022100, ORGLA04G0022200, ORGLA04G0022300, ORGLA04G0022700, ORGLA04G0022800, ORGLA04G0023000, ORGLA04G0023200, ORGLA04G0023400, ORGLA04G0024200, ORGLA04G0024600, ORGLA04G0025000, ORGLA04G0025600, ORGLA04G0025700, ORGLA04G0026400, ORGLA04G0026500, ORGLA04G0026800, ORGLA04G0027000, ORGLA04G0027100, ORGLA04G0027400,
ORGLA04G0027700, ORGLA04G0029100, ORGLA04G0029400, ORGLA04G0030000, ORGLA04G0030300, ORGLA04G0030400, ORGLA04G0030600, ORGLA04G0030700, ORGLA04G0031400, ORGLA04G0031700, ORGLA04G0032000, ORGLA04G0032800, ORGLA04G0032900, ORGLA04G0033600, ORGLA04G0033800, ORGLA04G0033900, ORGLA04G0034000, ORGLA04G0034100, ORGLA04G0034200, ORGLA04G0034300, ORGLA04G0034400, ORGLA04G0034800, ORGLA04G0034900, ORGLA04G0035100, ORGLA04G0035400,
ORGLA04G0035500, ORGLA04G0036400, ORGLA04G0037200, ORGLA04G0037300, ORGLA04G0037700, ORGLA04G0037900, ORGLA04G0038000, ORGLA04G0038200, ORGLA04G0038300, ORGLA04G0038400, ORGLA04G0038500, ORGLA04G0038600, ORGLA04G0038800, ORGLA04G0038900, ORGLA04G0039000, ORGLA04G0039100, ORGLA04G0039300, ORGLA04G0039400, ORGLA04G0039600, ORGLA04G0039900, ORGLA04G0040000, ORGLA04G0040200, ORGLA04G0040600, ORGLA04G0040700, ORGLA04G0041200,
ORGLA04G0041300, ORGLA04G0041500, ORGLA04G0041600, ORGLA04G0041700, ORGLA04G0041800, ORGLA04G0042300, ORGLA04G0042400, ORGLA04G0042500, ORGLA04G0042700, ORGLA04G0042800, ORGLA04G0043000, ORGLA04G0043100, ORGLA04G0043700, ORGLA04G0044000, ORGLA04G0044300, ORGLA04G0045000, ORGLA04G0045200, ORGLA04G0045300, ORGLA04G0045400, ORGLA04G0045500, ORGLA04G0045800, ORGLA04G0046000, ORGLA04G0046200, ORGLA04G0046300, ORGLA04G0046500,
ORGLA04G0046600, ORGLA04G0046700, ORGLA04G0046900, ORGLA04G0047100, ORGLA04G0047300, ORGLA04G0047600, ORGLA04G0047700, ORGLA04G0047800, ORGLA04G0048000, ORGLA04G0048100, ORGLA04G0048200, ORGLA04G0048700, ORGLA04G0048800, ORGLA04G0049000, ORGLA04G0049100, ORGLA04G0049200, ORGLA04G0049300, ORGLA04G0049500, ORGLA04G0049800, ORGLA04G0050000, ORGLA04G0050300, ORGLA04G0050700, ORGLA04G0050800, ORGLA04G0051200, ORGLA04G0051500,
ORGLA04G0051700, ORGLA04G0051900, ORGLA04G0052100, ORGLA04G0052400, ORGLA04G0052600, ORGLA04G0052700, ORGLA04G0052900, ORGLA04G0053000, ORGLA04G0053300, ORGLA04G0053400, ORGLA04G0053900, ORGLA04G0054000, ORGLA04G0054100, ORGLA04G0054200, ORGLA04G0054300, ORGLA04G0054400, ORGLA04G0054700, ORGLA04G0055100, ORGLA04G0055300, ORGLA04G0055500, ORGLA04G0055800, ORGLA04G0056400, ORGLA04G0056700, ORGLA04G0056900, ORGLA04G0057100,
ORGLA04G0057200, ORGLA04G0057300, ORGLA04G0057600, ORGLA04G0057700, ORGLA04G0057900, ORGLA04G0058200, ORGLA04G0058400, ORGLA04G0058900, ORGLA04G0059300, ORGLA04G0059400, ORGLA04G0059500, ORGLA04G0059700, ORGLA04G0059800, ORGLA04G0059900, ORGLA04G0060000, ORGLA04G0060200, ORGLA04G0060800, ORGLA04G0062200, ORGLA04G0062300, ORGLA04G0062600, ORGLA04G0062700, ORGLA04G0063400, ORGLA04G0063800, ORGLA04G0064500, ORGLA04G0064600,
ORGLA04G0065500, ORGLA04G0066500, ORGLA04G0067000, ORGLA04G0067300, ORGLA04G0067500, ORGLA04G0067600, ORGLA04G0067800, ORGLA04G0067900, ORGLA04G0068000, ORGLA04G0068300, ORGLA04G0068400, ORGLA04G0068500, ORGLA04G0068700, ORGLA04G0068800, ORGLA04G0068900, ORGLA04G0069000, ORGLA04G0069200, ORGLA04G0069300, ORGLA04G0069600, ORGLA04G0069700, ORGLA04G0070300, ORGLA04G0070400, ORGLA04G0070600, ORGLA04G0070900, ORGLA04G0071500,
ORGLA04G0071700, ORGLA04G0071800, ORGLA04G0071900, ORGLA04G0072000, ORGLA04G0072200, ORGLA04G0072300, ORGLA04G0072400, ORGLA04G0072600, ORGLA04G0073000, ORGLA04G0073100, ORGLA04G0073300, ORGLA04G0073400, ORGLA04G0073500, ORGLA04G0073600, ORGLA04G0073700, ORGLA04G0073800, ORGLA04G0074300, ORGLA04G0074800, ORGLA04G0074900, ORGLA04G0075000, ORGLA04G0075500, ORGLA04G0075800, ORGLA04G0075900, ORGLA04G0076000, ORGLA04G0076100,
ORGLA04G0076500, ORGLA04G0076600, ORGLA04G0076700, ORGLA04G0076800, ORGLA04G0077000, ORGLA04G0077300, ORGLA04G0077400, ORGLA04G0077500, ORGLA04G0077700, ORGLA04G0077800, ORGLA04G0077900, ORGLA04G0078000, ORGLA04G0078300, ORGLA04G0078500, ORGLA04G0078800, ORGLA04G0078900, ORGLA04G0079000, ORGLA04G0079100, ORGLA04G0079200, ORGLA04G0079400, ORGLA04G0079600, ORGLA04G0079900, ORGLA04G0080000, ORGLA04G0080200, ORGLA04G0080400,
ORGLA04G0080700, ORGLA04G0080800, ORGLA04G0080900, ORGLA04G0081100, ORGLA04G0081300, ORGLA04G0081500, ORGLA04G0082200, ORGLA04G0082500, ORGLA04G0082800, ORGLA04G0083100, ORGLA04G0083200, ORGLA04G0083300, ORGLA04G0083400, ORGLA04G0084200, ORGLA04G0084600, ORGLA04G0084700, ORGLA04G0084800, ORGLA04G0085200, ORGLA04G0085300, ORGLA04G0085400, ORGLA04G0085500, ORGLA04G0085600, ORGLA04G0085900, ORGLA04G0086100, ORGLA04G0086500,
ORGLA04G0087000, ORGLA04G0087100, ORGLA04G0087200, ORGLA04G0087500, ORGLA04G0087600, ORGLA04G0087700, ORGLA04G0088000, ORGLA04G0088300, ORGLA04G0088500, ORGLA04G0088600, ORGLA04G0088800, ORGLA04G0088900, ORGLA04G0089100, ORGLA04G0089500, ORGLA04G0089600, ORGLA04G0089700, ORGLA04G0089900, ORGLA04G0090000, ORGLA04G0090100, ORGLA04G0090200, ORGLA04G0090300, ORGLA04G0090500, ORGLA04G0090600, ORGLA04G0090800, ORGLA04G0091000,
ORGLA04G0091100, ORGLA04G0091200, ORGLA04G0091300, ORGLA04G0091400, ORGLA04G0091500, ORGLA04G0091800, ORGLA04G0092000, ORGLA04G0092100, ORGLA04G0092200, ORGLA04G0092300, ORGLA04G0092600, ORGLA04G0092800, ORGLA04G0092900, ORGLA04G0093100, ORGLA04G0093400, ORGLA04G0093600, ORGLA04G0094600, ORGLA04G0094700, ORGLA04G0095000, ORGLA04G0095100, ORGLA04G0095200, ORGLA04G0095300, ORGLA04G0095500, ORGLA04G0095700, ORGLA04G0095800,
ORGLA04G0095900, ORGLA04G0096300, ORGLA04G0096600, ORGLA04G0096800, ORGLA04G0097100, ORGLA04G0097400, ORGLA04G0097700, ORGLA04G0097800, ORGLA04G0098000, ORGLA04G0098100, ORGLA04G0098200, ORGLA04G0098600, ORGLA04G0098700, ORGLA04G0098800, ORGLA04G0099000, ORGLA04G0099100, ORGLA04G0099300, ORGLA04G0099500, ORGLA04G0099700, ORGLA04G0099800, ORGLA04G0099900, ORGLA04G0100100, ORGLA04G0100300, ORGLA04G0100400, ORGLA04G0100500,
ORGLA04G0100600, ORGLA04G0100800, ORGLA04G0100900, ORGLA04G0101000, ORGLA04G0101100, ORGLA04G0101300, ORGLA04G0102000, ORGLA04G0102100, ORGLA04G0102200, ORGLA04G0102300, ORGLA04G0102400, ORGLA04G0102500, ORGLA04G0102900, ORGLA04G0103000, ORGLA04G0103100, ORGLA04G0103600, ORGLA04G0104000, ORGLA04G0104100, ORGLA04G0104300, ORGLA04G0104400, ORGLA04G0104500, ORGLA04G0104600, ORGLA04G0104700, ORGLA04G0104800, ORGLA04G0104900,
ORGLA04G0105100, ORGLA04G0105300, ORGLA04G0105400, ORGLA04G0105700, ORGLA04G0105800, ORGLA04G0105900, ORGLA04G0106000, ORGLA04G0106300, ORGLA04G0106400, ORGLA04G0106500, ORGLA04G0106600, ORGLA04G0106800, ORGLA04G0106900, ORGLA04G0107000, ORGLA04G0107200, ORGLA04G0107300, ORGLA04G0107500, ORGLA04G0107600, ORGLA04G0107700, ORGLA04G0107800, ORGLA04G0107900, ORGLA04G0108000, ORGLA04G0108200, ORGLA04G0108300, ORGLA04G0108400,
ORGLA04G0108600, ORGLA04G0108800, ORGLA04G0108900, ORGLA04G0109000, ORGLA04G0109600, ORGLA04G0109800, ORGLA04G0109900, ORGLA04G0110300, ORGLA04G0110400, ORGLA04G0110500, ORGLA04G0110600, ORGLA04G0110800, ORGLA04G0110900, ORGLA04G0111000, ORGLA04G0111200, ORGLA04G0111300, ORGLA04G0111800, ORGLA04G0112000, ORGLA04G0112100, ORGLA04G0112300, ORGLA04G0112400, ORGLA04G0112600, ORGLA04G0112700, ORGLA04G0112800, ORGLA04G0113000,
ORGLA04G0113100, ORGLA04G0113200, ORGLA04G0113900, ORGLA04G0114100, ORGLA04G0114200, ORGLA04G0114300, ORGLA04G0114400, ORGLA04G0114500, ORGLA04G0114700, ORGLA04G0114800, ORGLA04G0115000, ORGLA04G0115100, ORGLA04G0115300, ORGLA04G0115600, ORGLA04G0115700, ORGLA04G0115800, ORGLA04G0116000, ORGLA04G0116100, ORGLA04G0116300, ORGLA04G0116700, ORGLA04G0116800, ORGLA04G0116900, ORGLA04G0117600, ORGLA04G0117800, ORGLA04G0118000,
ORGLA04G0118100, ORGLA04G0118200, ORGLA04G0118400, ORGLA04G0118500, ORGLA04G0118600, ORGLA04G0118700, ORGLA04G0118800, ORGLA04G0118900, ORGLA04G0119000, ORGLA04G0119100, ORGLA04G0119400, ORGLA04G0119500, ORGLA04G0119900, ORGLA04G0120200, ORGLA04G0120300, ORGLA04G0120500, ORGLA04G0120800, ORGLA04G0120900, ORGLA04G0121000, ORGLA04G0121100, ORGLA04G0121200, ORGLA04G0121300, ORGLA04G0121400, ORGLA04G0121500, ORGLA04G0121700,
ORGLA04G0121800, ORGLA04G0121900, ORGLA04G0122100, ORGLA04G0122300, ORGLA04G0122400, ORGLA04G0122500, ORGLA04G0122600, ORGLA04G0122700, ORGLA04G0122800, ORGLA04G0122900, ORGLA04G0123400, ORGLA04G0123500, ORGLA04G0123600, ORGLA04G0123800, ORGLA04G0123900, ORGLA04G0124100, ORGLA04G0124200, ORGLA04G0124500, ORGLA04G0124600, ORGLA04G0124700, ORGLA04G0124800, ORGLA04G0124900, ORGLA04G0126000, ORGLA04G0126100, ORGLA04G0126300,
ORGLA04G0126400, ORGLA04G0126500, ORGLA04G0126800, ORGLA04G0126900, ORGLA04G0127000, ORGLA04G0127200, ORGLA04G0127400, ORGLA04G0127700, ORGLA04G0127800, ORGLA04G0127900, ORGLA04G0128000, ORGLA04G0128100, ORGLA04G0128200, ORGLA04G0128400, ORGLA04G0128500, ORGLA04G0128700, ORGLA04G0128800, ORGLA04G0129500, ORGLA04G0129700, ORGLA04G0129800, ORGLA04G0129900, ORGLA04G0130000, ORGLA04G0130200, ORGLA04G0130300, ORGLA04G0130400,
ORGLA04G0130600, ORGLA04G0130700, ORGLA04G0130900, ORGLA04G0131000, ORGLA04G0131200, ORGLA04G0131300, ORGLA04G0131400, ORGLA04G0131600, ORGLA04G0131700, ORGLA04G0131800, ORGLA04G0131900, ORGLA04G0132000, ORGLA04G0132100, ORGLA04G0132200, ORGLA04G0132300, ORGLA04G0132400, ORGLA04G0132500, ORGLA04G0133000, ORGLA04G0133100, ORGLA04G0133200, ORGLA04G0133300, ORGLA04G0133400, ORGLA04G0133500, ORGLA04G0134000, ORGLA04G0134100,
ORGLA04G0134400, ORGLA04G0134700, ORGLA04G0134800, ORGLA04G0135200, ORGLA04G0135300, ORGLA04G0135400, ORGLA04G0135800, ORGLA04G0136200, ORGLA04G0136300, ORGLA04G0136400, ORGLA04G0136500, ORGLA04G0136700, ORGLA04G0136900, ORGLA04G0137000, ORGLA04G0137200, ORGLA04G0137300, ORGLA04G0137700, ORGLA04G0137900, ORGLA04G0138000, ORGLA04G0138100, ORGLA04G0138200, ORGLA04G0138300, ORGLA04G0138400, ORGLA04G0138700, ORGLA04G0138800,
ORGLA04G0138900, ORGLA04G0139000, ORGLA04G0139200, ORGLA04G0139300, ORGLA04G0139500, ORGLA04G0139700, ORGLA04G0139800, ORGLA04G0139900, ORGLA04G0140200, ORGLA04G0140300, ORGLA04G0140400, ORGLA04G0140700, ORGLA04G0140800, ORGLA04G0140900, ORGLA04G0141000, ORGLA04G0141800, ORGLA04G0141900, ORGLA04G0142000, ORGLA04G0142200, ORGLA04G0142400, ORGLA04G0144000, ORGLA04G0144300, ORGLA04G0144700, ORGLA04G0144900, ORGLA04G0145000,
ORGLA04G0145300, ORGLA04G0145500, ORGLA04G0145600, ORGLA04G0145700, ORGLA04G0145800, ORGLA04G0145900, ORGLA04G0146500, ORGLA04G0146600, ORGLA04G0146700, ORGLA04G0146800, ORGLA04G0146900, ORGLA04G0147400, ORGLA04G0147600, ORGLA04G0147700, ORGLA04G0147800, ORGLA04G0147900, ORGLA04G0148200, ORGLA04G0148300, ORGLA04G0148500, ORGLA04G0148600, ORGLA04G0148700, ORGLA04G0149100, ORGLA04G0149200, ORGLA04G0149300, ORGLA04G0149400,
ORGLA04G0149500, ORGLA04G0149800, ORGLA04G0150000, ORGLA04G0150100, ORGLA04G0150200, ORGLA04G0150400, ORGLA04G0150500, ORGLA04G0150700, ORGLA04G0151100, ORGLA04G0151200, ORGLA04G0151300, ORGLA04G0151500, ORGLA04G0151600, ORGLA04G0152000, ORGLA04G0152200, ORGLA04G0152300, ORGLA04G0152500, ORGLA04G0152700, ORGLA04G0152900, ORGLA04G0153000, ORGLA04G0153200, ORGLA04G0153300, ORGLA04G0153400, ORGLA04G0153500, ORGLA04G0153600,
ORGLA04G0153800, ORGLA04G0153900, ORGLA04G0154100, ORGLA04G0154200, ORGLA04G0154300, ORGLA04G0154400, ORGLA04G0154500, ORGLA04G0154600, ORGLA04G0154700, ORGLA04G0154800, ORGLA04G0155100, ORGLA04G0155200, ORGLA04G0155300, ORGLA04G0155400, ORGLA04G0155500, ORGLA04G0155600, ORGLA04G0155700, ORGLA04G0156000, ORGLA04G0156300, ORGLA04G0156600, ORGLA04G0156800, ORGLA04G0156900, ORGLA04G0157000, ORGLA04G0157300, ORGLA04G0157400,
ORGLA04G0157600, ORGLA04G0157700, ORGLA04G0157900, ORGLA04G0158000, ORGLA04G0158200, ORGLA04G0158800, ORGLA04G0158900, ORGLA04G0159200, ORGLA04G0159300, ORGLA04G0159400, ORGLA04G0159600, ORGLA04G0159700, ORGLA04G0160200, ORGLA04G0160400, ORGLA04G0160500, ORGLA04G0160600, ORGLA04G0160700, ORGLA04G0160800, ORGLA04G0160900, ORGLA04G0161000, ORGLA04G0161100, ORGLA04G0161200, ORGLA04G0161500, ORGLA04G0161600, ORGLA04G0162500,
ORGLA04G0162600, ORGLA04G0162900, ORGLA04G0163000, ORGLA04G0163200, ORGLA04G0163300, ORGLA04G0163600, ORGLA04G0163700, ORGLA04G0164000, ORGLA04G0164500, ORGLA04G0164600, ORGLA04G0164700, ORGLA04G0164800, ORGLA04G0165000, ORGLA04G0165200, ORGLA04G0165400, ORGLA04G0165500, ORGLA04G0165600, ORGLA04G0165700, ORGLA04G0165800, ORGLA04G0165900, ORGLA04G0166000, ORGLA04G0166200, ORGLA04G0166300, ORGLA04G0166400, ORGLA04G0166600,
ORGLA04G0166800, ORGLA04G0166900, ORGLA04G0167100, ORGLA04G0167300, ORGLA04G0167500, ORGLA04G0167700, ORGLA04G0167900, ORGLA04G0168100, ORGLA04G0168400, ORGLA04G0168700, ORGLA04G0168800, ORGLA04G0169100, ORGLA04G0169300, ORGLA04G0169800, ORGLA04G0169900, ORGLA04G0170800, ORGLA04G0171000, ORGLA04G0171100, ORGLA04G0171200, ORGLA04G0171400, ORGLA04G0171500, ORGLA04G0171700, ORGLA04G0171800, ORGLA04G0171900, ORGLA04G0172100,
ORGLA04G0172200, ORGLA04G0172300, ORGLA04G0172400, ORGLA04G0172500, ORGLA04G0172800, ORGLA04G0173000, ORGLA04G0173100, ORGLA04G0173400, ORGLA04G0173700, ORGLA04G0173800, ORGLA04G0173900, ORGLA04G0174100, ORGLA04G0174300, ORGLA04G0174400, ORGLA04G0174600, ORGLA04G0174800, ORGLA04G0174900, ORGLA04G0175400, ORGLA04G0175500, ORGLA04G0175600, ORGLA04G0175800, ORGLA04G0176000, ORGLA04G0176400, ORGLA04G0176600, ORGLA04G0176900,
ORGLA04G0177100, ORGLA04G0177400, ORGLA04G0177500, ORGLA04G0177700, ORGLA04G0177800, ORGLA04G0177900, ORGLA04G0178200, ORGLA04G0178300, ORGLA04G0178400, ORGLA04G0178600, ORGLA04G0178900, ORGLA04G0179000, ORGLA04G0179100, ORGLA04G0179200, ORGLA04G0179400, ORGLA04G0179900, ORGLA04G0180000, ORGLA04G0180100, ORGLA04G0180200, ORGLA04G0180300, ORGLA04G0180900, ORGLA04G0181100, ORGLA04G0181300, ORGLA04G0181400, ORGLA04G0181700,
ORGLA04G0182200, ORGLA04G0182400, ORGLA04G0182600, ORGLA04G0182700, ORGLA04G0182800, ORGLA04G0182900, ORGLA04G0183500, ORGLA04G0184300, ORGLA04G0184400, ORGLA04G0184500, ORGLA04G0184600, ORGLA04G0184900, ORGLA04G0185300, ORGLA04G0185500, ORGLA04G0185700, ORGLA04G0185800, ORGLA04G0185900, ORGLA04G0186700, ORGLA04G0186800, ORGLA04G0187000, ORGLA04G0187100, ORGLA04G0187200, ORGLA04G0187500, ORGLA04G0187800, ORGLA04G0187900,
ORGLA04G0188000, ORGLA04G0188200, ORGLA04G0188300, ORGLA04G0188500, ORGLA04G0189100, ORGLA04G0189600, ORGLA04G0189700, ORGLA04G0190100, ORGLA04G0190200, ORGLA04G0190300, ORGLA04G0190400, ORGLA04G0190800, ORGLA04G0190900, ORGLA04G0191100, ORGLA04G0191200, ORGLA04G0191500, ORGLA04G0192700, ORGLA04G0192800, ORGLA04G0193200, ORGLA04G0193300, ORGLA04G0193600, ORGLA04G0193800, ORGLA04G0194100, ORGLA04G0194200, ORGLA04G0194300,
ORGLA04G0194400, ORGLA04G0194500, ORGLA04G0194700, ORGLA04G0194800, ORGLA04G0195100, ORGLA04G0195400, ORGLA04G0195900, ORGLA04G0196000, ORGLA04G0196100, ORGLA04G0196900, ORGLA04G0197200, ORGLA04G0197500, ORGLA04G0197600, ORGLA04G0197700, ORGLA04G0198400, ORGLA04G0198800, ORGLA04G0199000, ORGLA04G0199300, ORGLA04G0199600, ORGLA04G0199700, ORGLA04G0199900, ORGLA04G0200000, ORGLA04G0200200, ORGLA04G0200500, ORGLA04G0200800,
ORGLA04G0201000, ORGLA04G0201100, ORGLA04G0201200, ORGLA04G0201300, ORGLA04G0201900, ORGLA04G0202000, ORGLA04G0202200, ORGLA04G0202400, ORGLA04G0202700, ORGLA04G0202800, ORGLA04G0202900, ORGLA04G0203100, ORGLA04G0203600, ORGLA04G0203700, ORGLA04G0203900, ORGLA04G0204200, ORGLA04G0204500, ORGLA04G0204600, ORGLA04G0205100, ORGLA04G0205300, ORGLA04G0205400, ORGLA04G0205700, ORGLA04G0205900, ORGLA04G0206000, ORGLA04G0206200,
ORGLA04G0206300, ORGLA04G0206500, ORGLA04G0206600, ORGLA04G0206900, ORGLA04G0207100, ORGLA04G0207300, ORGLA04G0207600, ORGLA04G0207700, ORGLA04G0207800, ORGLA04G0207900, ORGLA04G0208200, ORGLA04G0208600, ORGLA04G0208700, ORGLA04G0209000, ORGLA04G0209100, ORGLA04G0209200, ORGLA04G0209500, ORGLA04G0209600, ORGLA04G0209700, ORGLA04G0209900, ORGLA04G0210000, ORGLA04G0210200, ORGLA04G0210600, ORGLA04G0210800, ORGLA04G0211000,
ORGLA04G0211100, ORGLA04G0211400, ORGLA04G0211500, ORGLA04G0211600, ORGLA04G0211700, ORGLA04G0212000, ORGLA04G0212100, ORGLA04G0212200, ORGLA04G0212300, ORGLA04G0212400, ORGLA04G0212500, ORGLA04G0212700, ORGLA04G0212800, ORGLA04G0212900, ORGLA04G0213500, ORGLA04G0213700, ORGLA04G0213800, ORGLA04G0214500, ORGLA04G0214600, ORGLA04G0215000, ORGLA04G0215100, ORGLA04G0215800, ORGLA04G0215900, ORGLA04G0216000, ORGLA04G0216100,
ORGLA04G0216300, ORGLA04G0216400, ORGLA04G0216500, ORGLA04G0216600, ORGLA04G0216700, ORGLA04G0216900, ORGLA04G0217200, ORGLA04G0217600, ORGLA04G0217800, ORGLA04G0218100, ORGLA04G0218300, ORGLA04G0218700, ORGLA04G0218800, ORGLA04G0219000, ORGLA04G0219100, ORGLA04G0219400, ORGLA04G0219700, ORGLA04G0219800, ORGLA04G0219900, ORGLA04G0220000, ORGLA04G0220100, ORGLA04G0220300, ORGLA04G0220600, ORGLA04G0220800, ORGLA04G0221000,
ORGLA04G0221100, ORGLA04G0221600, ORGLA04G0221700, ORGLA04G0221900, ORGLA04G0222200, ORGLA04G0222400, ORGLA04G0222600, ORGLA04G0223200, ORGLA04G0223300, ORGLA04G0223500, ORGLA04G0223700, ORGLA04G0223800, ORGLA04G0223900, ORGLA04G0224700, ORGLA04G0225000, ORGLA04G0225100, ORGLA04G0225300, ORGLA04G0225500, ORGLA04G0225700, ORGLA04G0226000, ORGLA04G0226200, ORGLA04G0226500, ORGLA04G0226900, ORGLA04G0228000, ORGLA04G0228100,
ORGLA04G0229000, ORGLA04G0229200, ORGLA04G0229400, ORGLA04G0229500, ORGLA04G0229600, ORGLA04G0229700, ORGLA04G0229800, ORGLA04G0230000, ORGLA04G0230200, ORGLA04G0230300, ORGLA04G0230600, ORGLA04G0230700, ORGLA04G0231100, ORGLA04G0231300, ORGLA04G0231700, ORGLA04G0231800, ORGLA04G0232300, ORGLA04G0232400, ORGLA04G0232500, ORGLA04G0232600, ORGLA04G0232700, ORGLA04G0233000, ORGLA04G0233200, ORGLA04G0233300, ORGLA04G0233400,
ORGLA04G0233700, ORGLA04G0234100, ORGLA04G0234200, ORGLA04G0234400, ORGLA04G0234600, ORGLA04G0234700, ORGLA04G0235000, ORGLA04G0235100, ORGLA04G0235200, ORGLA04G0235300, ORGLA04G0235500, ORGLA04G0235600, ORGLA04G0235800, ORGLA04G0235900, ORGLA04G0236200, ORGLA04G0236600, ORGLA04G0236700, ORGLA04G0237200, ORGLA04G0237300, ORGLA04G0237400, ORGLA04G0237600, ORGLA04G0237800, ORGLA04G0238100, ORGLA04G0238200, ORGLA04G0238300,
ORGLA04G0238500, ORGLA04G0238600, ORGLA04G0238800, ORGLA04G0238900, ORGLA04G0239000, ORGLA04G0239100, ORGLA04G0239300, ORGLA04G0239400, ORGLA04G0239700, ORGLA04G0239800, ORGLA04G0240000, ORGLA04G0240200, ORGLA04G0240300, ORGLA04G0240500, ORGLA04G0240600, ORGLA04G0240700, ORGLA04G0240900, ORGLA04G0241000, ORGLA04G0241300, ORGLA04G0241800, ORGLA04G0242400, ORGLA04G0242500, ORGLA04G0242600, ORGLA04G0243000, ORGLA04G0243200,
ORGLA04G0243300, ORGLA04G0243400, ORGLA04G0243500, ORGLA04G0243700, ORGLA04G0243800, ORGLA04G0243900, ORGLA04G0244100, ORGLA04G0244300, ORGLA04G0244500, ORGLA04G0245000, ORGLA04G0245100, ORGLA04G0245200, ORGLA04G0245300, ORGLA04G0245600, ORGLA04G0246100, ORGLA04G0246300, ORGLA04G0246400, ORGLA04G0246600, ORGLA04G0246700, ORGLA04G0246800, ORGLA04G0246900, ORGLA04G0247000, ORGLA04G0247200, ORGLA04G0247300, ORGLA04G0247500,
ORGLA04G0247600, ORGLA04G0247800, ORGLA04G0248200, ORGLA04G0248500, ORGLA04G0248700, ORGLA04G0249100, ORGLA04G0249300, ORGLA04G0249600, ORGLA04G0249700, ORGLA04G0249900, ORGLA04G0250700, ORGLA04G0250900, ORGLA04G0251000, ORGLA04G0251200, ORGLA04G0251300, ORGLA04G0251400, ORGLA04G0251500, ORGLA04G0251700, ORGLA04G0252200, ORGLA04G0252300, ORGLA04G0252500, ORGLA04G0252600, ORGLA04G0252900, ORGLA04G0253000, ORGLA04G0253100,
ORGLA04G0253300, ORGLA04G0253400, ORGLA04G0253500, ORGLA04G0253600, ORGLA04G0253700, ORGLA04G0253800, ORGLA04G0253900, ORGLA04G0254000, ORGLA04G0254200, ORGLA04G0254400, ORGLA04G0254600, ORGLA04G0254800, ORGLA04G0254900, ORGLA04G0255100, ORGLA04G0255500, ORGLA04G0255600, ORGLA04G0255700, ORGLA04G0255800, ORGLA04G0255900, ORGLA04G0256100, ORGLA04G0256200, ORGLA04G0256300, ORGLA04G0256600, ORGLA04G0256700, ORGLA04G0257000,
ORGLA04G0257200, ORGLA04G0257600, ORGLA04G0257700, ORGLA04G0257900, ORGLA04G0258000, ORGLA04G0258300, ORGLA04G0258500, ORGLA04G0258600, ORGLA04G0259100, ORGLA04G0259200, ORGLA04G0259500, ORGLA04G0259600, ORGLA04G0259800, ORGLA04G0259900, ORGLA04G0260000, ORGLA04G0260200, ORGLA04G0260300, ORGLA04G0260600, ORGLA04G0260700, ORGLA04G0260800, ORGLA04G0261200, ORGLA04G0261300, ORGLA04G0261400, ORGLA04G0261600, ORGLA04G0261800,
ORGLA04G0261900, ORGLA04G0262000, ORGLA04G0262100, ORGLA04G0262200, ORGLA04G0262300, ORGLA04G0262400, ORGLA04G0262600, ORGLA04G0262800, ORGLA04G0262900, ORGLA04G0263100, ORGLA04G0263300, ORGLA04G0263500, ORGLA04G0263600, ORGLA04G0263700, ORGLA04G0263800, ORGLA04G0263900, ORGLA04G0264000, ORGLA04G0264100, ORGLA04G0264200, ORGLA04G0264800, ORGLA04G0264900, ORGLA04G0265000, ORGLA04G0265100, ORGLA04G0265200, ORGLA04G0265400,
ORGLA04G0265500, ORGLA04G0265600, ORGLA04G0265700, ORGLA04G0265800, ORGLA04G0266000, ORGLA04G0266100, ORGLA04G0266200, ORGLA04G0266300, ORGLA04G0266400, ORGLA04G0266500, ORGLA04G0266600, ORGLA04G0266700, ORGLA04G0266900, ORGLA04G0267000, ORGLA04G0267100, ORGLA04G0267200, ORGLA04G0267500, ORGLA04G0267600, ORGLA04G0267800, ORGLA04G0268100, ORGLA04G0268200, ORGLA04G0268300, ORGLA04G0268700, ORGLA04G0269000, ORGLA04G0269200,
ORGLA04G0269300, ORGLA04G0269800, ORGLA04G0270000, ORGLA04G0270200, ORGLA04G0270300, ORGLA04G0270500, ORGLA04G0270800, ORGLA04G0271300, ORGLA04G0271400, ORGLA04G0271500, ORGLA04G0271600, ORGLA04G0272200, ORGLA04G0272300, ORGLA04G0272500, ORGLA04G0273300, ORGLA04G0273500, ORGLA04G0273800, ORGLA04G0273900, ORGLA04G0274500, ORGLA04G0274800, ORGLA04G0275600, ORGLA04G0275700, ORGLA04G0276400, ORGLA04G0277100, ORGLA04G0277600,
ORGLA04G0277900, ORGLA04G0278100, ORGLA04G0278200, ORGLA04G0278300, ORGLA04G0278400, ORGLA04G0278500, ORGLA04G0278600, ORGLA04G0278700, ORGLA04G0278800, ORGLA04G0280200, ORGLA04G0280300, ORGLA04G0280800, ORGLA04G0280900, ORGLA04G0281300, ORGLA04G0281500, ORGLA04G0281800, ORGLA04G0281900, ORGLA04G0282000, ORGLA05G0000100, ORGLA05G0000200, ORGLA05G0000300, ORGLA05G0000400, ORGLA05G0000500, ORGLA05G0000600, ORGLA05G0001100,
ORGLA05G0001300, ORGLA05G0001500, ORGLA05G0001700, ORGLA05G0001900, ORGLA05G0002100, ORGLA05G0002400, ORGLA05G0002500, ORGLA05G0002900, ORGLA05G0003100, ORGLA05G0003200, ORGLA05G0003500, ORGLA05G0003600, ORGLA05G0003700, ORGLA05G0003900, ORGLA05G0004000, ORGLA05G0004400, ORGLA05G0004600, ORGLA05G0004700, ORGLA05G0005000, ORGLA05G0005500, ORGLA05G0005700, ORGLA05G0005800, ORGLA05G0005900, ORGLA05G0006200, ORGLA05G0006300,
ORGLA05G0006600, ORGLA05G0006900, ORGLA05G0007000, ORGLA05G0007100, ORGLA05G0007300, ORGLA05G0007400, ORGLA05G0007500, ORGLA05G0007600, ORGLA05G0007700, ORGLA05G0008000, ORGLA05G0008100, ORGLA05G0008200, ORGLA05G0008300, ORGLA05G0008500, ORGLA05G0008600, ORGLA05G0008700, ORGLA05G0008900, ORGLA05G0009000, ORGLA05G0009100, ORGLA05G0009200, ORGLA05G0009300, ORGLA05G0009400, ORGLA05G0009700, ORGLA05G0010100, ORGLA05G0010200,
ORGLA05G0010400, ORGLA05G0010500, ORGLA05G0010900, ORGLA05G0011000, ORGLA05G0011100, ORGLA05G0011400, ORGLA05G0011700, ORGLA05G0011800, ORGLA05G0011900, ORGLA05G0012100, ORGLA05G0012200, ORGLA05G0012300, ORGLA05G0012400, ORGLA05G0012600, ORGLA05G0012900, ORGLA05G0013000, ORGLA05G0013200, ORGLA05G0013300, ORGLA05G0013500, ORGLA05G0013600, ORGLA05G0013700, ORGLA05G0014000, ORGLA05G0014200, ORGLA05G0014400, ORGLA05G0014600,
ORGLA05G0014700, ORGLA05G0015100, ORGLA05G0015200, ORGLA05G0015300, ORGLA05G0015400, ORGLA05G0015600, ORGLA05G0015700, ORGLA05G0015900, ORGLA05G0016400, ORGLA05G0016500, ORGLA05G0016600, ORGLA05G0016700, ORGLA05G0016800, ORGLA05G0016900, ORGLA05G0017000, ORGLA05G0017700, ORGLA05G0017900, ORGLA05G0018200, ORGLA05G0018400, ORGLA05G0018500, ORGLA05G0018600, ORGLA05G0018900, ORGLA05G0019200, ORGLA05G0019300, ORGLA05G0019400
